Organism: Massilia forsythiae. Proteins placed by automatic annotation (unreviewed entries).

Sub-pathway: GMP from XMP (L-Gln route)
Step 1 of 1: GMP synthase (glutamine-hydrolyzing) (EC 6.3.5.2). Genes: guaA (HH212_18575, A0A7Z2VYI8)
  XMP + L-glutamine + ATP + H2O = GMP + L-glutamate + AMP + diphosphate + 2 H(+) [RHEA:11680]

Pathway: GMP biosynthesis (purine metabolism) in Massilia forsythiae.
